Pyridoxal 5'-phosphate salvage in Burkholderia gladioli BSR3

Class: Cofactor metabolism. Proteins placed by automatic annotation (unreviewed entries).

Sub-pathway: pyridoxal 5'-phosphate from pyridoxal
Step 1 of 1: pyridoxal kinase (EC 2.7.1.35). Genes: pdxY (bgla_1g11320, F2LAY3)
  pyridoxal + ATP = pyridoxal 5'-phosphate + ADP + H(+) [RHEA:10224]

Sub-pathway: pyridoxal 5'-phosphate from pyridoxine 5'-phosphate
Step 1 of 1: pyridoxal 5'-phosphate synthase (EC 1.4.3.5). Genes: pdxH (bgla_1g32760, F2L8V4)
  pyridoxine 5'-phosphate + O2 = pyridoxal 5'-phosphate + H2O2 [RHEA:15149]
  pyridoxamine 5'-phosphate + O2 + H2O = pyridoxal 5'-phosphate + H2O2 + NH4(+) [RHEA:15817]
